Organism: Chryseobacterium fistulae. Proteins placed by automatic annotation (unreviewed entries).

Sub-pathway: 7,8-diaminononanoate from 8-amino-7-oxononanoate (SAM route)
Step 1 of 1: adenosylmethionine--8-amino-7-oxononanoate transaminase (EC 2.6.1.62). Genes: bioA (CHRY9393_02243, A0A6N4XUX1)
  (8S)-8-amino-7-oxononanoate + S-adenosyl-L-methionine = S-adenosyl-4-methylsulfanyl-2-oxobutanoate + (7R,8S)-7,8-diammoniononanoate [RHEA:16861]

Sub-pathway: biotin from 7,8-diaminononanoate
Step 1 of 2: dethiobiotin synthase (EC 6.3.3.3). Genes: bioD1 (CHRY9393_02241, A0A6N4XPZ7)
  (7R,8S)-7,8-diammoniononanoate + CO2 + ATP = (4R,5S)-dethiobiotin + ADP + phosphate + 3 H(+) [RHEA:15805]
  (7R,8S)-8-amino-7-(carboxyamino)nonanoate + ATP = (4R,5S)-dethiobiotin + ADP + phosphate + H(+) [RHEA:63684]
Step 2 of 2: biotin synthase (EC 2.8.1.6). Genes: bioB (CHRY9393_02242, A0A6N4XTL5)
  (4R,5S)-dethiobiotin + (sulfur carrier)-SH + 2 reduced [2Fe-2S]-[ferredoxin] + 2 S-adenosyl-L-methionine = (sulfur carrier)-H + biotin + 2 5'-deoxyadenosine + 2 L-methionine + 2 oxidized [2Fe-2S]-[ferredoxin] [RHEA:22060]

Pathway: biotin biosynthesis (cofactor biosynthesis) in Chryseobacterium fistulae.
